Pathway: Proteoglycans in cancer - Phodopus roborovskii (desert hamster)
KEGG pathway prob05205
Organism: Phodopus roborovskii (desert hamster) (Eukaryotes > Animals > Mammals > Rodents)
Projected from a reference pathway through KEGG orthologs, so not all of it need apply to this organism.
Class: Human Diseases > Cancer: overview

Many proteoglycans (PGs) in the tumor microenvironment have been shown to be key macromolecules that contribute to biology of various types of cancer including proliferation, adhesion, angiogenesis and metastasis, affecting tumor progress. The four main types of proteoglycans include hyaluronan (HA), which does not occur as a PG but in free form, heparan sulfate proteoglycans (HSPGs), chondroitin sulfate proteoglycans (CSPGs), dematan sulfate proteoglycans (DSPG) and keratan sulfate proteoglycans (KSPGs). Among these proteoglycans such as HA, acting with CD44, promotes tumor cell growth and migration, whereas other proteoglycans such as syndecans (-1~-4), glypican (-1, -3) and perlecan may interact with growth factors, cytokines, morphogens and enzymes through HS chains, also leading to tumor growth and invasion. In contrast, some of the small leucine-rich proteolgycans, such as decorin and lumican, can function as tumor repressors, and modulate the signaling pathways by the interaction of their core proteins and multiple receptors.

## Interactions and regulation (reference wiring, genes placed by orthology)
  Key: -> activation, -| inhibition, => induced expression, =| repressed expression, --- binding, -+- dissociation, ..> indirect effect, -/- lost interaction, ... state change.
  Hpse/Hpse2 ... Sdc1
  Sdc1 -> Mapk1/Mapk3/127216731 [ERK] (phosphorylation, indirect effect)
  Mapk1/Mapk3/127216731 [ERK] => Mmp9; Plau; Plaur (indirect effect)
  Mmp9 -| Sdc1
  Erbb2 -> Grb2
  Erbb2 --- Cd44
  Cd44 -> Vav1/Vav3/Vav2
  Cd44 --- Hyaluronic acid
  Vav1/Vav3/Vav2 -> Rac1
  Grb2 -> Hras group (Hras, Kras, Nras, Rras, Rras2, Mras) (indirect effect)
  Hras group -> Braf/Raf1
  Braf/Raf1 -> Map2k1/Map2k2 (phosphorylation)
  Map2k1/Map2k2 -> Mapk1/Mapk3/127216731 [ERK] (phosphorylation)
  Src -> Hcls1/Cttn (phosphorylation)
  Col1a2/Col1a1 -> Itga2/Itgb1
  Vtn -> Itgav/Itgb3
  Vtn --- Heparan sulfate
  Heparan sulfate --- Itga2/Itgb1
  Sdc1 -> Itgav/Itgb3
  Cd44 --- Cdc42; Iqgap1
  Iqgap1 -> Mapk1/Mapk3/127216731 [ERK]
  Mapk1/Mapk3/127216731 [ERK] phosphorylates Elk1 and Esr1
  Esr1 => Ccnd1
  Elk1 => Ccnd1
  Cdc42 -> Pak1
  Pak1 --- Flna; Tiam1
  Tiam1 -> Rac1
  Rac1 ..> Pak1
  the complex of Cdc42 + Iqgap1 --- Actg1 group (Actg1, Actb, 127214100 [ACTB_G1], 127214101 [ACTB_G1], 127217780 [ACTB_G1], 127234394 [ACTB_G1], 127234395 [ACTB_G1], 127234396 [ACTB_G1], 127237366 [ACTB_G1])
  Fn1 --- Heparan sulfate
  Fn1 -> Itgav/Itgb5
  Binding domain for HGF in heparin/heparan sulfate --- Hgf
  Hgf -> Met
  Met -> Gab1; Grb2
  Braf/Raf1 -> Mapk1/Mapk3/127216731 [ERK] (phosphorylation, indirect effect)
  Gab1 -> Pik3cd group (Pik3cd, Pik3ca, Pik3cb, Pik3r2, Pik3r1, Pik3r3)
  Pik3cd group -> Akt3/Akt1/Akt2 (phosphorylation, indirect effect)
  Cd44 -> Tiam1; Arhgef1; Arhgef12
  Arhgef12 -> Rhoa/127213106 [RHOA]/127235572 [RHOA]
  Rhoa/127213106 [RHOA]/127235572 [RHOA] -> Plce1
  Plce1 ..> Itpr1/Itpr2/Itpr3
  Itpr1/Itpr2/Itpr3 -> Camk2g group (Camk2g, Camk2d, Camk2b, Camk2a) (indirect effect)
  Camk2g group phosphorylates Flna
  Arhgef1 --- Rhoa/127213106 [RHOA]/127235572 [RHOA]
  Rhoa/127213106 [RHOA]/127235572 [RHOA] --- Rock1/Rock2
  Rock1/Rock2 ..> Ank1/Ank2/Ank3
  Rock1/Rock2 -> Gab1; Slc9a1; Ppp1cc group (Ppp1cc, Ppp1cb, Ppp1ca, Ppp1r12a, Ppp1r12b, Ppp1r12c) (phosphorylation)
  Ank1/Ank2/Ank3 --- Tiam1
  Fn1 -> Itga5/Itgb1
  Sdc1 -> Wnt1
  Wnt1 -> Fzd2 group (Fzd2, Fzd3, Fzd4, Fzd5, Fzd8, Fzd6, Fzd1, Fzd7, Fzd10, Fzd9)
  Fzd2 group -> Ctnnb1 (indirect effect)
  Ezr -> Actg1 group
  Cd44 --- Ank1/Ank2/Ank3
  Ank1/Ank2/Ank3 -> Itpr1/Itpr2/Itpr3
  Cd44 --- Nanog; Twist1/Twist2
  Nanog --- the complex of Ddx5 + Drosha; Stat3
  Rdx -> Actg1 group
  Msn -> Actg1 group
  Fn1 --- Binding domain for FGF2 in heparin/heparan sulfate
  Fn1 -> Sdc4
  Binding domain for FGF2 in heparin/heparan sulfate --- Fgf2
  Fgf2 -> Fgfr1
  Fgfr1 -> Frs2; Plcg1/Plcg2
  Plcg1/Plcg2 -> Prkca/Prkcb/Prkcg (indirect effect)
  Frs2 -> the complex of Grb2 + Ptpn11 (indirect effect)
  the complex of Grb2 + Ptpn11 -> Sos1/Sos2
  Sos1/Sos2 -> Hras group
  Hras group -> Mapk1/Mapk3/127216731 [ERK] (phosphorylation, indirect effect)
  Itga5/Itgb1 -> Src
  Src -> Ptk2
  Sdc4 -> Prkca; Nudt16l1; Pxn; Ptk2
  the complex of Egfr + Cav1/Cav2/Cav3 ..> Cd63
  Binding domain for FGF2 in heparin/heparan sulfate --- Hbegf
  Fgfr1 -> Mapk1/Mapk3/127216731 [ERK] (phosphorylation, indirect effect)
  Hbegf -> Egfr
  Egfr -> Mapk1/Mapk3/127216731 [ERK] (phosphorylation, indirect effect)
  Gpc1 -> Hbegf; Fgf2
  Dcn --- Igf1; Egfr; the complex of Tlr2 + Tlr4; Erbb2/Erbb3/Erbb4; Met
  Dcn -| Tgfb1
  Igf1 --- Igf1r
  Igf1r -> Pik3cd group (phosphorylation)
  Pik3cd group -> Pdpk1 (indirect effect)
  Akt3/Akt1/Akt2 -> Mtor (indirect effect)
  Mtor -> Rps6kb1/Rps6kb2 (phosphorylation)
  Rps6kb1/Rps6kb2 -> the complex of Eif4b + Rps6/127236638 [RP-S6e]
  Pdpk1 -> Rps6kb1/Rps6kb2 (indirect effect)
  Egfr -> Casp3; Mapk1/Mapk3/127216731 [ERK] (indirect effect)
  Mapk1/Mapk3/127216731 [ERK] => Cdkn1a (indirect effect)
  Erbb2/Erbb3/Erbb4 -| Ctnnb1; Myc; Hif1a (indirect effect)
  Myc => Tfap4
  Tfap4 -| Cdkn1a
  Ctnnb1 => Vegfa
  Hif1a => Vegfa
  the complex of Tlr2 + Tlr4 => Pdcd4; Tnf; Il12b (indirect effect)
  Met --- Cbl
  Cbl -| Myc; Ctnnb1; Hif1a (indirect effect)
  Cbl => Timp3; Thbs1 (indirect effect)
  Thbs1 -| Mmp2; Mmp9
  Mmp2 -| Vegfa
  Vegfa -| Kdr
  Mmp9 -| Vegfa
  Timp3 -| Mmp2; Mmp9
  Heparan sulfate --- Wnt1 group (Wnt1, Wnt2, Wnt2b, Wnt3, Wnt3a, Wnt4, Wnt5a, Wnt5b, Wnt6, Wnt7b, Wnt7a, Wnt8b, Wnt8a, Wnt9b, Wnt9a, Wnt10b, Wnt10a, Wnt11, Wnt16)
  Wnt1 group -> Fzd2 group
  Gpc3 -> Igf2; Wnt1 group
  Igf2 -> Igf1r
  Igf1r -> Mapk1/Mapk3/127216731 [ERK] (phosphorylation, indirect effect)
  Shh/Ihh --- Heparan sulfate
  Shh/Ihh -> Gpc3
  Shh/Ihh -+- Ptch1
  Ptch1 --- Smo
  Lum -> Faslg
  Lum -| Mdm2; Tgfb2
  Faslg -> Fas
  Tgfb2 -> Smad2 (phosphorylation, indirect effect)
  Mdm2 -| Tp53/127231704 [TP53]
  Hspg2 -> Itga2/Itgb1; Vegfa
  Hspg2 ... Hspg2
  Itga2/Itgb1 -> Ptpn6; Prkaca/Prkacb
  Ptpn6 -| Kdr (dephosphorylation)
  Prkaca/Prkacb -> Ptk2 (phosphorylation)
  Ptk2 -> Mapk13 group (Mapk13, Mapk14, Mapk12, Mapk11, 127225455 [P38])
  Mapk13 group -> Hspb2 (phosphorylation)
  Vegfa -> Kdr
  Heparan sulfate --- Vegfa

## Genes
  Wnt2 (127215340): protein Wnt-2 [K00182]
  Wnt2b (127232990): protein Wnt-2b [K00182]
  Wnt3 (127217608): proto-oncogene Wnt-3 [K00312]
  Wnt3a (127219219): protein Wnt-3a [K00312]
  Wnt4 (127213162): protein Wnt-4 [K00408]
  Wnt5a (127216167): protein Wnt-5a isoform X1 [K00444]
  Wnt5b (127236243): protein Wnt-5b [K00444]
  Wnt6 (127226446): protein Wnt-6 [K00445]
  Wnt7b (127225908): protein Wnt-7b isoform X1 [K00572]
  Wnt7a (127236011): protein Wnt-7a [K00572]
  Wnt8b (127233528): protein Wnt-8b [K00714]
  Wnt8a (127235136): protein Wnt-8a [K00714]
  Pik3cd (127213428): phosphatidylinositol 4,5-bisphosphate 3-kinase catalytic subunit delta isoform [K00922; EC 2.7.1.153]
  Pik3ca (127223328): phosphatidylinositol 4,5-bisphosphate 3-kinase catalytic subunit alpha isoform isoform X1 [K00922; EC 2.7.1.153]
  Pik3cb (127238024): phosphatidylinositol 4,5-bisphosphate 3-kinase catalytic subunit beta isoform [K00922; EC 2.7.1.153]
  Wnt9b (127217615): protein Wnt-9b [K01064]
  Wnt9a (127219217): protein Wnt-9a [K01064]
  Plcg1 (127224331): 1-phosphatidylinositol 4,5-bisphosphate phosphodiesterase gamma-1 [K01116; EC 3.1.4.11]
  Plau (127214114): urokinase-type plasminogen activator [K01348; EC 3.4.21.73]
  Wnt10b (127226037): protein Wnt-10b [K01357]
  Wnt10a (127226449): protein Wnt-10a [K01357]
  127229124: procathepsin L [K01365; EC 3.4.22.15]
  Wnt11 (127227939): protein Wnt-11 isoform X1 [K01384]
  Mmp2 (127230005): 72 kDa type IV collagenase [K01398; EC 3.4.24.24]
  Mmp9 (127223690): matrix metalloproteinase-9 isoform X1 [K01403; EC 3.4.24.35]
  Wnt16 (127215349): protein Wnt-16 [K01558]
  Ctnnb1 (127235353): catenin beta-1 [K02105]
  Casp3 (127220536): caspase-3 [K02187; EC 3.4.22.56]
  Fzd2 (127217097): frizzled-2 [K02235]
  Fzd3 (127230259): frizzled-3 isoform X1 [K02329]
  Fzd4 (127227881): frizzled-4 [K02354]
  Fzd5 (127226378): frizzled-5 [K02375]
  Fzd8 (127237383): frizzled-8 [K02375]
  Fzd6 (127235211): frizzled-6 [K02376]
  Fzd1 (127214207): frizzled-1 [K02432]
  Fzd7 (127226344): frizzled-7 [K02432]
  Pik3r2 (127217216): phosphatidylinositol 3-kinase regulatory subunit beta [K02649]
  Pik3r1 (127220972): phosphatidylinositol 3-kinase regulatory subunit alpha [K02649]
  Pik3r3 (127225197): phosphatidylinositol 3-kinase regulatory subunit gamma isoform X1 [K02649]
  Prkca (127218483): protein kinase C alpha type isoform X1 [K02677; EC 2.7.11.13]
  Hras (127228530): GTPase HRas [K02833]
  Fzd10 (127236987): frizzled-10 [K02842]
  Fzd9 (127236998): frizzled-9 [K02842]
  Rps6 (127224923): 40S ribosomal protein S6 [K02991]
  127236638: 40S ribosomal protein S6 [K02991]
  Sos1 (127217013): son of sevenless homolog 1 [K03099]
  Sos2 (127230645): son of sevenless homolog 2 isoform X1 [K03099]
  Tnf (127224347): tumor necrosis factor [K03156]
  Wnt1 (127225589): proto-oncogene Wnt-1 [K03209]
  Eif4b (127226127): translation initiation factor 4B [K03258]
  Drosha (127220661): ribonuclease 3 isoform X1 [K03685; EC 3.1.26.3]
  Plaur (127238694): plasminogen activator, urokinase receptor [K03985]
  Prkaca (127229872): cAMP-dependent protein kinase catalytic subunit alpha isoform X1 [K04345; EC 2.7.11.11]
  Prkacb (127229917): cAMP-dependent protein kinase catalytic subunit beta isoform X1 [K04345; EC 2.7.11.11]
  Egfr (127233970): epidermal growth factor receptor isoform X1 [K04361; EC 2.7.10.1]
  Fgfr1 (127220342): fibroblast growth factor receptor 1 isoform X1 [K04362; EC 2.7.10.1]
  Grb2 (127219174): growth factor receptor-bound protein 2 [K04364]
  Braf (127214235): serine/threonine-protein kinase B-raf [K04365; EC 2.7.11.1]
  Raf1 (127236205): RAF proto-oncogene serine/threonine-protein kinase isoform X1 [K04366; EC 2.7.11.1]
  Map2k1 (127231875): dual specificity mitogen-activated protein kinase kinase 1 isoform X1 [K04368; EC 2.7.12.2]
  Map2k2 (127216563): dual specificity mitogen-activated protein kinase kinase 2 [K04369; EC 2.7.12.2]
  127216731: mitogen-activated protein kinase 1 [K04371; EC 2.7.11.24]
  Mapk1 (127226948): mitogen-activated protein kinase 1 [K04371; EC 2.7.11.24]
  Mapk3 (127228340): mitogen-activated protein kinase 3 isoform X1 [K04371; EC 2.7.11.24]
  Elk1 (127218479): ETS domain-containing protein Elk-1 [K04375]
  Myc (127235215): myc proto-oncogene protein [K04377]
  Faslg (127223236): tumor necrosis factor ligand superfamily member 6 [K04389]
  Fas (127233374): tumor necrosis factor receptor superfamily member 6 isoform X1 [K04390]
  Rac1 (127237270): ras-related C3 botulinum toxin substrate 1 isoform X1 [K04392]
  Cdc42 (127213370): cell division control protein 42 homolog isoform X1 [K04393]
  Pak1 (127227928): serine/threonine-protein kinase PAK 1 [K04409; EC 2.7.11.1]
  Flna (127217356): filamin-A [K04437]
  Mapk13 (127224210): mitogen-activated protein kinase 13 [K04441; EC 2.7.11.24]
  Mapk14 (127224217): mitogen-activated protein kinase 14 isoform X1 [K04441; EC 2.7.11.24]
  127225455: mitogen-activated protein kinase 13-like [K04441; EC 2.7.11.24]
  Mapk12 (127225941): mitogen-activated protein kinase 12 isoform X1 [K04441; EC 2.7.11.24]
  Mapk11 (127225942): mitogen-activated protein kinase 11 [K04441; EC 2.7.11.24]
  Tp53 (127219059): cellular tumor antigen p53 isoform X1 [K04451]
  127231704: cellular tumor antigen p53-like [K04451]
  Akt3 (127223664): RAC-gamma serine/threonine-protein kinase isoform X1 [K04456; EC 2.7.11.1]
  Akt1 (127231187): RAC-alpha serine/threonine-protein kinase [K04456; EC 2.7.11.1]
  Akt2 (127239025): RAC-beta serine/threonine-protein kinase [K04456; EC 2.7.11.1]
  Smad2 (127234906): mothers against decapentaplegic homolog 2 [K04500]
  Ccnd1 (127228599): G1/S-specific cyclin-D1 [K04503]
  127213106: Ras homolog gene family, member A [K04513]
  127235572: Ras homolog gene family, member A [K04513]
  Rhoa (127236589): transforming protein RhoA [K04513]
  Rock1 (127234920): rho-associated protein kinase 1 isoform X1 [K04514; EC 2.7.11.39]
  Camk2g (127214148): calcium/calmodulin-dependent protein kinase type II subunit gamma isoform X1 [K04515; EC 2.7.11.17]
  Camk2d (127223054): calcium/calmodulin-dependent protein kinase type II subunit delta isoform X1 [K04515; EC 2.7.11.17]
  Camk2b (127233865): calcium/calmodulin-dependent protein kinase type II subunit beta isoform X1 [K04515; EC 2.7.11.17]
  Camk2a (127234052): calcium/calmodulin-dependent protein kinase type II subunit alpha isoform X1 [K04515; EC 2.7.11.17]
  Dcn (127237920): decorin [K04660]
  Rps6kb1 (127224001): ribosomal protein S6 kinase beta-1 isoform X1 [K04688; EC 2.7.11.1]
  Rps6kb2 (127228636): ribosomal protein S6 kinase beta-2 [K04688; EC 2.7.11.1]
  Stat3 (127216384): signal transducer and activator of transcription 3 isoform X1 [K04692]
  Cbl (127231592): E3 ubiquitin-protein ligase CBL [K04707; EC 2.3.2.27]
  Itpr1 (127236214): inositol 1,4,5-trisphosphate receptor type 1 isoform X1 [K04958]
  Itpr2 (127213143): inositol 1,4,5-trisphosphate receptor type 2 [K04959]
  Itpr3 (127224232): inositol 1,4,5-trisphosphate receptor type 3 isoform X1 [K04960]
  Erbb2 (127215359): receptor tyrosine-protein kinase erbB-2 [K05083; EC 2.7.10.1]
  Erbb3 (127215621): receptor tyrosine-protein kinase erbB-3 [K05084; EC 2.7.10.1]
  Erbb4 (127226409): receptor tyrosine-protein kinase erbB-4 [K05085; EC 2.7.10.1]
  Igf1r (127238044): insulin-like growth factor 1 receptor [K05087; EC 2.7.10.1]
  Kdr (127232486): vascular endothelial growth factor receptor 2 [K05098; EC 2.7.10.1]
  Met (127215335): hepatocyte growth factor receptor [K05099; EC 2.7.10.1]
  Il12b (127219792): interleukin-12 subunit beta [K05425]
  Vegfa (127236801): vascular endothelial growth factor A [K05448]
  Igf1 (127237898): insulin-like growth factor 1 [K05459]
  Hgf (127214533): hepatocyte growth factor isoform X1 [K05460]
  127214100: actin beta/gamma 1 [K05692]
  127214101: actin beta/gamma 1 [K05692]
  127217780: actin beta/gamma 1 [K05692]
  Actg1 (127220241): actin, cytoplasmic 2 [K05692]
  127234394: actin beta/gamma 1 [K05692]
  127234395: actin beta/gamma 1 [K05692]
  127234396: actin beta/gamma 1 [K05692]
  Actb (127237213): actin, cytoplasmic 1 isoform X1 [K05692]
  127237366: actin beta/gamma 1 [K05692]
  Ptpn6 (127213039): tyrosine-protein phosphatase non-receptor type 6 isoform X1 [K05697; EC 3.1.3.48]
  Src (127224653): proto-oncogene tyrosine-protein kinase Src isoform X1 [K05704; EC 2.7.10.2]
  Fn1 (127226413): fibronectin 1 [K05717]
  Itgb1 (127234596): integrin beta-1 [K05719]
  Ptk2 (127235404): LOW QUALITY PROTEIN: focal adhesion kinase 1 [K05725; EC 2.7.10.2]
  Vav1 (127216807): proto-oncogene vav [K05730]
  Vav3 (127216834): guanine nucleotide exchange factor VAV3 isoform X1 [K05730]
  Vav2 (127222667): guanine nucleotide exchange factor VAV2 [K05730]
  Tiam1 (127227463): rho guanine nucleotide exchange factor TIAM1 [K05731]
  Slc9a1 (127225488): sodium/hydrogen exchanger 1 [K05742]
  Pxn (127215974): paxillin [K05760]
  Rdx (127231736): radixin [K05762]
  Msn (127217869): moesin [K05763]
  Plcg2 (127234658): 1-phosphatidylinositol 4,5-bisphosphate phosphodiesterase gamma-2 [K05859; EC 3.1.4.11]
  Plce1 (127233323): 1-phosphatidylinositol 4,5-bisphosphate phosphodiesterase epsilon-1 [K05860; EC 3.1.4.11]
  Hcls1 (127227142): hematopoietic lineage cell-specific protein [K06106]
  Cttn (127228590): src substrate cortactin isoform X1 [K06106]
  Ptch1 (127229131): protein patched homolog 1 [K06225]
  Smo (127215393): smoothened homolog [K06226]
  Col1a2 (127216472): collagen alpha-2(I) chain [K06236]
  Col1a1 (127236235): collagen alpha-1(I) chain isoform X1 [K06236]
  Vtn (127218837): vitronectin [K06251]
  Hspg2 (127213214): basement membrane-specific heparan sulfate proteoglycan core protein [K06255]
  Cd44 (127222170): CD44 antigen isoform X1 [K06256]
  Sdc1 (127220021): syndecan 1 [K06257]
  Ppp1cc (127216061): serine/threonine-protein phosphatase PP1-gamma catalytic subunit [K06269; EC 3.1.3.16]
  Ppp1cb (127220109): serine/threonine-protein phosphatase PP1-beta catalytic subunit [K06269; EC 3.1.3.16]
  Ppp1ca (127228640): serine/threonine-protein phosphatase PP1-alpha catalytic subunit [K06269; EC 3.1.3.16]
  Ppp1r12a (127237990): protein phosphatase 1 regulatory subunit 12A [K06270]
  Pdpk1 (127219578): 3-phosphoinositide-dependent protein kinase 1 isoform X1 [K06276; EC 2.7.11.1]
  Cav1 (127215339): caveolin 1 [K06278]
  Itga2 (127221163): integrin alpha-2 [K06481]
  Itga5 (127226174): integrin alpha-5 [K06484]
  Itgav (127222344): integrin alpha V [K06487]
  Itgb3 (127217777): integrin beta-3 [K06493]
  Cd63 (127215606): CD63 antigen [K06497]
  Itgb5 (127227102): integrin beta 5 [K06588]
  Cdkn1a (127224199): cyclin-dependent kinase inhibitor 1 [K06625]
  Mdm2 (127215724): E3 ubiquitin-protein ligase Mdm2 [K06643; EC 2.3.2.27]
  Mtor (127213510): serine/threonine-protein kinase mTOR [K07203; EC 2.7.11.1]
  Ptpn11 (127216041): tyrosine-protein phosphatase non-receptor type 11 isoform X1 [K07293; EC 3.1.3.48]
  Arhgef12 (127231577): Rho guanine nucleotide exchange factor 12 [K07532]
  Kras (127213087): GTPase KRas isoform X1 [K07827]
  Nras (127233129): GTPase NRas [K07828]
  Rras (127213862): Ras-related protein R-Ras [K07829]
  Rras2 (127228221): Ras-related protein R-Ras2 [K07830]
  Mras (127237998): Ras-related protein M-Ras [K07831]
  Hpse (127232247): heparanase [K07964; EC 3.2.1.166]
  Hpse2 (127233428): heparanase 2 [K07965; EC 3.2.1.-]
  Ezr (127237738): ezrin [K08007]
  Gpc1 (127226703): glypican 1 [K08107]
  Gpc3 (127217613): glypican 3 [K08109]
  Lum (127237884): lumican [K08122]
  Hif1a (127230692): hypoxia-inducible factor 1-alpha isoform X1 [K08268]
  Hbegf (127235170): heparin-binding EGF-like growth factor [K08523]
  Esr1 (127237696): estrogen receptor alpha [K08550]
  Twist1 (127214860): twist [K09069]
  Twist2 (127226698): twist [K09069]
  Tfap4 (127219619): transcription factor AP-4 [K09108]
  Ank2 (127223053): ankyrin-2 [K09255]
  Ank3 (127224076): ankyrin-3 [K09259]
  Hoxd10 (127222395): homrobox protein Hox-D10 [K09295]
  Hspb2 (127231720): heat shock protein beta-2 [K09543]
  Gab1 (127237474): GRB2-associated-binding protein 1 [K09593]
  Tlr2 (127232768): toll-like receptor 2 [K10159]
  Tlr4 (127224882): toll-like receptor 4 [K10160]
  Nanog (127213014): homeobox protein Nanog [K10164]
  Ank1 (127220333): ankyrin-1 [K10380]
  Shh (127235756): sonic hedgehog protein [K11988]
  Ihh (127226452): indian hedgehog [K11989]
  Ppp1r12b (127236425): protein phosphatase 1 regulatory subunit 12B [K12329]
  Arhgef1 (127238946): Rho guanine nucleotide exchange factor 1 [K12330]
  Frs2 (127215727): fibroblast growth factor receptor substrate 2 [K12461]
  Ddx5 (127218262): probable ATP-dependent RNA helicase DDX5 isoform X1 [K12823; EC 5.6.2.7]
  Cav2 (127215334): caveolin 2 [K12958]
  Cav3 (127236204): caveolin 3 [K12959]
  Tgfb1 (127238425): transforming growth factor beta-1 proprotein [K13375]
  Tgfb2 (127223750): transforming growth factor beta-2 proprotein isoform X1 [K13376]
  Igf2 (127228570): insulin-like growth factor 2 [K13769]
  Sdc4 (127223904): syndecan 4 [K16338]
  Iqgap1 (127238107): Ras GTPase-activating-like protein IQGAP1 [K16848]
  Thbs1 (127221659): thrombospondin 1 [K16857]
  Pdcd4 (127233238): programmed cell death protein 4 [K16865]
  Timp3 (127237847): metalloproteinase inhibitor 3 [K16866]
  Nudt16l1 (127219628): NUDT16-like protein 1 [K16867]
  Rock2 (127219989): rho-associated protein kinase 2 [K17388; EC 2.7.11.39]
  Ppp1r12c (127238860): protein phosphatase 1 regulatory subunit 12C [K17457]
  Fgf2 (127223306): fibroblast growth factor 2 [K18497]
  Prkcb (127228289): protein kinase C beta type [K19662; EC 2.7.11.13]
  Prkcg (127238613): protein kinase C gamma type [K19663; EC 2.7.11.13]
